# Lipopolysaccharide biosynthesis - Fusobacterium canifelinum
KEGG pathway fci00540
Organism: Fusobacterium canifelinum (Prokaryotes > Bacteria > Fusobacteriota > Fusobacterium)
The steps and any description are KEGG's general ones. This genome's genes are matched to them by orthology.
Class: Metabolism > Glycan biosynthesis and metabolism

[KDO2-lipid A biosynthesis, Raetz pathway, LpxL-LpxM type (module M00060, partly present)]
(1) UDP-N-acetyl-alpha-D-glucosamine => UDP-3-O-(3-hydroxytetradecanoyl)-N-acetylglucosamine. (3R)-3-Hydroxytetradecanoyl-[acyl-carrier protein] + UDP-N-acetyl-alpha-D-glucosamine <=> Acyl-carrier protein + UDP-3-O-(3-hydroxytetradecanoyl)-N-acetylglucosamine (R04567, EC 2.3.1.129). Catalysed by UDP-N-acetylglucosamine acyltransferase: lpxA (I6I83_08800).
(2) UDP-3-O-(3-hydroxytetradecanoyl)-N-acetylglucosamine => UDP-3-O-(3-hydroxytetradecanoyl)-D-glucosamine. UDP-3-O-(3-hydroxytetradecanoyl)-N-acetylglucosamine + H2O <=> UDP-3-O-(3-hydroxytetradecanoyl)-D-glucosamine + Acetate (R04587, EC 3.5.1.108). Catalysed by UDP-3-O-[3-hydroxymyristoyl] N-acetylglucosamine deacetylase: lpxC (I6I83_08810).
(3) UDP-3-O-(3-hydroxytetradecanoyl)-D-glucosamine => UDP-2,3-bis(3-hydroxytetradecanoyl)glucosamine. UDP-3-O-(3-hydroxytetradecanoyl)-D-glucosamine + (3R)-3-Hydroxytetradecanoyl-[acyl-carrier protein] <=> UDP-2,3-bis(3-hydroxytetradecanoyl)glucosamine + Acyl-carrier protein (R04550, EC 2.3.1.191). Catalysed by UDP-3-O-[3-hydroxymyristoyl] glucosamine N-acyltransferase: lpxD (I6I83_11065).
(4) UDP-2,3-bis(3-hydroxytetradecanoyl)glucosamine => Lipid X. UDP-2,3-bis(3-hydroxytetradecanoyl)glucosamine + H2O <=> UMP + Lipid X (R04549, EC 3.6.1.54). Catalysed by UDP-2,3-diacylglucosamine hydrolase: I6I83_08795.
(5) UDP-2,3-bis(3-hydroxytetradecanoyl)glucosamine + Lipid X => Lipid A disaccharide. UDP-2,3-bis(3-hydroxytetradecanoyl)glucosamine + Lipid X <=> UDP + Lipid A disaccharide (R04606, EC 2.4.1.182). Catalysed by lipid-A-disaccharide synthase: lpxB (I6I83_08790).
(6) Lipid A disaccharide => 2,3,2'3'-Tetrakis(3-hydroxytetradecanoyl)-D-glucosaminyl-1,6-beta-D-glucosamine 1,4'-bisphosphate. ATP + Lipid A disaccharide <=> ADP + 2,3,2'3'-Tetrakis(3-hydroxytetradecanoyl)-D-glucosaminyl-1,6-beta-D-glucosamine 1,4'-bisphosphate (R04657, EC 2.7.1.130). Catalysed by tetraacyldisaccharide 4'-kinase: lpxK (I6I83_05935).
(7) 2,3,2'3'-Tetrakis(3-hydroxytetradecanoyl)-D-glucosaminyl-1,6-beta-D-glucosamine 1,4'-bisphosphate => 3-Deoxy-D-manno-octulosonyl-lipid IV(A). 2,3,2'3'-Tetrakis(3-hydroxytetradecanoyl)-D-glucosaminyl-1,6-beta-D-glucosamine 1,4'-bisphosphate + CMP-3-deoxy-D-manno-octulosonate <=> 3-Deoxy-D-manno-octulosonyl-lipid IV(A) + CMP (R04658, EC 2.4.99.12). Catalysed by 3-deoxy-D-manno-octulosonic-acid transferase: trmB (I6I83_02785).
(8) 3-Deoxy-D-manno-octulosonyl-lipid IV(A) => KDO2-lipid IVA. 3-Deoxy-D-manno-octulosonyl-lipid IV(A) + CMP-3-deoxy-D-manno-octulosonate <=> KDO2-lipid IVA + CMP (R05074, EC 2.4.99.13). Catalysed by 3-deoxy-D-manno-octulosonic-acid transferase: trmB.
(9) KDO2-lipid IVA => Lauroyl-KDO2-lipid IV(A). Dodecanoyl-[acyl-carrier protein] + KDO2-lipid IVA <=> Lauroyl-KDO2-lipid IV(A) + Acyl-carrier protein (R05146, EC 2.3.1.241). Catalysed by Kdo2-lipid IVA lauroyltransferase/acyltransferase: I6I83_06505, I6I83_06585.
(10) Lauroyl-KDO2-lipid IV(A) => KDO2-lipid A. Reaction R05075. No gene is listed for this step.

[Further reactions]
- Octadecanoyl-[acyl-carrier protein] + H. pylori KDO2-lipid IVA <=> Stearoyl-KDO2-lipid IVA + Acyl-carrier protein (R12193, EC 2.3.1.-). Catalysed by Kdo2-lipid IVA lauroyltransferase/acyltransferase: I6I83_06505, I6I83_06585.
- 3-Deoxy-D-manno-octulosonyl-lipid IV(A) + CMP-3-deoxy-D-manno-octulosonate <=> Di[3-deoxy-D-manno-octulosonyl]-lipid IV(A) + CMP (R06285, EC 2.4.99.13). Catalysed by 3-deoxy-D-manno-octulosonic-acid transferase: trmB.

[Other genes on the map]
- I6I83_09020: glycosyltransferase family 9 protein [K02843; EC 2.4.99.24]
